MapMan bin: Secondary metabolism > phenolics
Species: Setaria viridis
Database: MapMan bin assignment (PLAZA 5.0)
Identifier: 9.2
Parent bin: Secondary metabolism
Child terms with annotated genes: Secondary metabolism > phenolics > p-coumaroyl-CoA biosynthesis (24); Secondary metabolism > phenolics > flavonoid biosynthesis (35)

Secondary metabolism > phenolics > p-coumaroyl-CoA biosynthesis (24):
LOC117833144, LOC117834046, LOC117836977, LOC117837630, LOC117839149, LOC117842291, LOC117842832, LOC117843014, LOC117848910, LOC117851290, LOC117852348, LOC117855309, LOC117857065, LOC117857515, LOC117857872, LOC117859793, LOC117859839, LOC117860009, LOC117861038, LOC117862857, LOC117862860, LOC117862866, LOC117864498, LOC117865862

Secondary metabolism > phenolics > flavonoid biosynthesis (35):
- LOC117835112 (flavonoid 3'-monooxygenase CYP75B4)
- LOC117862883 (chalcone synthase 1)
- Sevir.8G012200
- LOC117865836 (flavanone 3-dioxygenase 2)
- LOC117854796 (dihydroflavonol 4-reductase)
- LOC117862884 (chalcone synthase 1)
- LOC117861909 (UDP-glycosyltransferase 89B2)
- LOC117837654 (flavanone 3-dioxygenase 2)
- LOC117851582 (anthocyanidin 3-O-glucosyltransferase)
- LOC117863212 (chalcone synthase 1)
- LOC117864970 (flavonol 3-O-glucosyltransferase UGT89B1)
- LOC117855132 (F-box/kelch-repeat protein At1g23390)
- LOC117847118 (chalcone--flavanone isomerase)
- LOC117847667 (flavanone 3-dioxygenase 1)
- LOC117859204 (2-alkenal reductase (NADP(+)-dependent))
- LOC117850090 (leucoanthocyanidin dioxygenase)
- LOC117836517 (chalcone--flavanone isomerase)
- LOC117863279 (chalcone isomerase-like protein 2)
- Sevir.3G401900
- LOC117856515 (polyphenol oxidase, chloroplastic)
- LOC117856387 (UDP-glycosyltransferase 89B2)
- LOC117856654 (3-hydroxyisobutyryl-CoA hydrolase-like protein 5)
- LOC117837576 (flavanone 3-dioxygenase 2)
- LOC117840324 (3-ketoacyl-CoA thiolase 2, peroxisomal)
- LOC117836868 (flavonoid 3'-monooxygenase CYP75B3)
- LOC117860400 (UDP-glycosyltransferase 89B2)
- LOC117865212 (polyphenol oxidase, chloroplastic)
- LOC117865125 (anthocyanidin 3-O-glucosyltransferase)
- LOC117839308 (acetyl-CoA carboxylase 1)
- LOC117861508 (polyphenol oxidase I, chloroplastic)
- LOC117863583 (acetyl-CoA carboxylase 2)
- LOC117841576 (3-ketoacyl-CoA thiolase 2, peroxisomal)
- LOC117853842 (cytochrome P450 93A3)
- LOC117833598 (chalcone synthase C2)
- LOC117853043 (polyphenol oxidase I, chloroplastic)
